A KEGG organism pathway
Organism: Sporosarcina ureilytica (Prokaryotes > Bacteria > Bacilli > Sporosarcina)
Genes are placed on KEGG's reference pathway by orthology. The organism may not use every step.

## Interactions and regulation (reference wiring, genes placed by orthology)
- Key: -> activation, -| inhibition, => induced expression, =| repressed expression, --- binding, -+- dissociation, ..> indirect effect, -/- lost interaction, ... state change.
- BI350_12385 [cheA] -> BI350_12435 [cheY]; BI350_12390 [cheB]; BI350_13300 [cheV] (phosphorylation)
- BI350_12390 [cheB] -> BI350_05110 [mcp]/BI350_13750 [mcp]/BI350_15640 [mcp] (demethylation, inhibition)
- BI350_05110 [mcp]/BI350_13750 [mcp]/BI350_15640 [mcp] -> the complex of BI350_09760 [cheW]/BI350_12380 [cheW] + BI350_12385 [cheA]
- BI350_12435 [cheY] ..> the complex of BI350_12440 [fliN] + BI350_12445 [fliM] + BI350_12505 [fliG]
- BI350_12435 [cheY] -+- BI350_12375 [cheC]
- BI350_12375 [cheC] --- BI350_12370 [cheD]
- BI350_12370 [cheD] -> BI350_05110 [mcp]/BI350_13750 [mcp]/BI350_15640 [mcp]
- the complex of BI350_12440 [fliN] + BI350_12445 [fliM] + BI350_12505 [fliG] ..> the complex of BI350_03980 [motA] + BI350_03985 [motB]
- BI350_11315 [cheR] -> BI350_05110 [mcp]/BI350_13750 [mcp]/BI350_15640 [mcp] (methylation, inhibition)
- BI350_10735 [cheX] -| BI350_12435 [cheY] (dephosphorylation)
- BI350_12440 [fliN] -| BI350_12435 [cheY] (dephosphorylation)

## Genes
- BI350_05110: hypothetical protein [K03406]
- BI350_13750: hypothetical protein [K03406]
- BI350_15640: methyl-accepting chemotaxis protein [K03406]
- BI350_12385: chemotaxis protein CheA [K03407; EC 2.7.13.3]
- BI350_09760: chemotaxis protein CheW [K03408]
- BI350_12380: chemotaxis protein CheW [K03408]
- BI350_12435: two-component system response regulator [K03413]
- BI350_12375: CheY-P-specific phosphatase CheC [K03410]
- BI350_10735: chemotaxis protein CheX [K03409]
- BI350_12390: chemotaxis response regulator protein-glutamate methylesterase [K03412; EC 3.1.1.61, 3.5.1.44]
- BI350_13300: hypothetical protein [K03415]
- BI350_12370: chemotaxis protein CheD [K03411; EC 3.5.1.44]
- BI350_11315: chemotaxis protein CheR [K00575; EC 2.1.1.80]
- BI350_12505: flagellar motor switch protein FliG [K02410]
- BI350_12445: flagellar motor switch protein FliM [K02416]
- BI350_12440: flagellar motor switch phosphatase FliY [K02417]
- BI350_03980: flagellar motor protein MotA [K02556]
- BI350_03985: flagellar motor protein MotB [K02557]

This pathway is Bacterial chemotaxis - Sporosarcina ureilytica.
KEGG pathway surl02030
Class: Cellular Processes > Cell motility
